A KEGG organism pathway
Organism: Legionella longbeachae (Prokaryotes > Bacteria > other Gammaproteobacteria > Legionella)
The steps and any description are KEGG's general ones. This genome's genes are matched to them by orthology.

Interactions and regulation (reference wiring, genes placed by orthology)
Key: -> activation, -| inhibition, => induced expression, =| repressed expression, --- binding, -+- dissociation, ..> indirect effect, -/- lost interaction, ... state change.
LLO_1954 [lidA] is linked to 1-Phosphatidyl-1D-myo-inositol 4-phosphate (relation type not given)
sidC is linked to 1-Phosphatidyl-1D-myo-inositol 4-phosphate (relation type not given)

Genes
enhC (LLO_2649): enhanced entry protein EnhC [K15474]
htpB (LLO_0617): 60 kDa chaperonin (Protein Cpn60)(groEL protein)(Heat shock protein B). [K04077; EC 5.6.1.7]
vipA (LLO_2824): substrate of the Dot/Icm secretion system [K15476]
LLO_3207: putative patatin-like phospholipase [K15477]
vipE (LLO_1971): conserved protein of unknown function [K15478]
ralF (LLO_1397): RalF protein, translocated into host cells by the Dot/Icm system [K15479]
LLO_1954: Coiled coil protein, some similarities with LidA [K15481]
sidC (LLO_3098): SidC protein [K15482]
sdhA (LLO_0395): succinate dehydrogenase flavoprotein subunit [K00239; EC 1.3.5.1]
sdhA-2 (LLO_0664): succinate dehydrogenase flavoprotein subunit [K00239; EC 1.3.5.1]
LLO_1682: putative serine/threonine-protein kinase [K15486; EC 2.7.1.-]
LLO_1578: hypothetical protein [K15490]
LLO_1721: hypothetical protein [K15490]
LLO_2525: hypothetical protein [K15491]
lepA (LLO_1276): GTP-binding membrane protein [K03596]
LLO_0796: putative substrate of the Dot/Icm secretion system, LepB-like [K15492]

Name of this pathway: Legionellosis - Legionella longbeachae
KEGG pathway llo05134
Class: Human Diseases > Infectious disease: bacterial
